One subsystem of EMBL GEMs Carboxydocella sporoproducens DSM 16521, a genome-scale metabolic model of Carboxydocella sporoproducens DSM 16521: 3 reactions and 7 genes.
The model file names no subsystems; reactions are grouped by the subsystem or pathway that their identifiers have in BiGG, VMH, KEGG or MetaCyc, so a group may be only a fragment of its pathway.

1. Glutamine synthetase, EC 6.3.1.2
   ATP + L-Glutamate + Ammonium → ADP + L-Glutamine + H+ + Phosphate  (cytosol)
   Genes: WP_078665310.1

2. Glutamate synthase  NADH2, EC 1.4.1.14
   2-Oxoglutarate + L-Glutamine + H+ + NADH → 2 L-Glutamate + NAD+  (cytosol)
   Genes: WP_078665317.1 and WP_078665318.1 and WP_078665319.1 and WP_078666159.1 and WP_078666161.1

3. Glutamate synthase (NADPH), EC 1.4.1.13
   2-Oxoglutarate + L-Glutamine + H+ + NADPH → 2 L-Glutamate + NADP+  (cytosol)
   Genes: WP_078665149.1 and WP_078665318.1

Genes: WP_078665310.1, WP_078665317.1, WP_078665318.1, WP_078665319.1, WP_078666159.1, WP_078666161.1, WP_078665149.1

Subsystem: Glutamate metabolism